L-arginine biosynthesis in Hahella chejuensis KCTC 2396

Class: Amino-acid biosynthesis. Proteins placed by automatic annotation (unreviewed entries).

Sub-pathway: N(2)-acetyl-L-ornithine from L-glutamate
Step 1 of 4: amino-acid N-acetyltransferase (EC 2.3.1.1). Genes: argA (HCH_01030, Q2SN62)
  L-glutamate + acetyl-CoA = N-acetyl-L-glutamate + CoA + H(+) [RHEA:24292]
Step 1 of 4: amino-acid N-acetyltransferase (EC 2.3.1.1); glutamate N-acetyltransferase (EC 2.3.1.35). Genes: argJ (HCH_05872, Q2SA02)
  L-glutamate + acetyl-CoA = N-acetyl-L-glutamate + CoA + H(+) [RHEA:24292]
  N(2)-acetyl-L-ornithine + L-glutamate = N-acetyl-L-glutamate + L-ornithine [RHEA:15349]
Step 3 of 4: N-acetyl-gamma-glutamyl-phosphate reductase (EC 1.2.1.38). Genes: argC (HCH_06245, Q2S8Y2)
  N-acetyl-L-glutamate 5-semialdehyde + phosphate + NADP(+) = N-acetyl-L-glutamyl 5-phosphate + NADPH + H(+) [RHEA:21588]
Step 4 of 4: acetylornithine transaminase (EC 2.6.1.11). Genes: aruC (HCH_01947, Q2SKP4), argD (HCH_01763, Q2SL66)
  N(2)-acetyl-L-ornithine + 2-oxoglutarate = N-acetyl-L-glutamate 5-semialdehyde + L-glutamate [RHEA:18049]

Sub-pathway: carbamoyl phosphate from bicarbonate
Step 1 of 1: carbamoyl-phosphate synthase (glutamine-hydrolyzing) (EC 6.3.5.5). Genes: carA (HCH_01227, Q2SMM5)
  hydrogencarbonate + L-glutamine + 2 ATP + H2O = carbamoyl phosphate + L-glutamate + 2 ADP + phosphate + 2 H(+) [RHEA:18633]
  L-glutamine + H2O = L-glutamate + NH4(+) [RHEA:15889]
Step 1 of 1: carbamoyl-phosphate synthase (glutamine-hydrolyzing) (EC 6.3.5.5); carbamoyl-phosphate synthase (ammonia) (EC 6.3.4.16). Genes: carB (HCH_01228, Q2SMM4)
  hydrogencarbonate + L-glutamine + 2 ATP + H2O = carbamoyl phosphate + L-glutamate + 2 ADP + phosphate + 2 H(+) [RHEA:18633]
  hydrogencarbonate + NH4(+) + 2 ATP = carbamoyl phosphate + 2 ADP + phosphate + 2 H(+) [RHEA:18029]

Sub-pathway: L-arginine from L-ornithine and carbamoyl phosphate
Step 1 of 3: ornithine carbamoyltransferase (EC 2.1.3.3). Genes: argF (HCH_05489, Q2SB22), argF (HCH_01762, Q2SL67)
  carbamoyl phosphate + L-ornithine = L-citrulline + phosphate + H(+) [RHEA:19513]
